Pathway: Polyketide sugar unit biosynthesis - Empedobacter brevis
KEGG pathway ebv00523
Organism: Empedobacter brevis (Prokaryotes > Bacteria > Bacteroidota > Empedobacter)
Derived from the reference map by orthology, which does not show that the pathway is active here.
Class: Metabolism > Metabolism of terpenoids and polyketides

[dTDP-L-Rha biosynthesis, Glc-1P => dTDP-L-Rha (module M00793, complete in this genome)]
1) D-Glucose 1-phosphate => dTDP-glucose. dTTP + D-Glucose 1-phosphate <=> Diphosphate + dTDP-glucose (R02328, EC 2.7.7.24). Catalysed by glucose-1-phosphate thymidylyltransferase: F0358_03955, rfbA (F0358_04230).
2) dTDP-glucose => dTDP-4-oxo-6-deoxy-D-glucose. dTDP-glucose <=> dTDP-4-oxo-6-deoxy-D-glucose + H2O (R06513, EC 4.2.1.46). Catalysed by dTDP-glucose 4,6-dehydratase: rfbB (F0358_02390), rfbB (F0358_04215).
3) dTDP-4-oxo-6-deoxy-D-glucose <=> dTDP-4-dehydro-beta-L-rhamnose (R06514, EC 5.1.3.13). Catalysed by dTDP-4-dehydrorhamnose 3,5-epimerase: rfbC (F0358_04235).
4) dTDP-4-dehydro-beta-L-rhamnose => dTDP-L-rhamnose. dTDP-L-rhamnose + NADP+ <=> dTDP-4-dehydro-beta-L-rhamnose + NADPH + H+ (R02777, EC 1.1.1.133). Catalysed by dTDP-4-dehydrorhamnose reductase: rfbD (F0358_03840).

[Modules complete in this genome]
  dTDP-L-Rha biosynthesis, Glc-1P => dTDP-L-Rha (M00793)
